EMBL GEMs Dysgonomonas macrotermitis DSM 27370: Fatty Acid Metabolism
Organism: Dysgonomonas macrotermitis DSM 27370
3 reactions.
The model file names no subsystems; reactions are grouped by the subsystem or pathway that their identifiers have in BiGG, VMH, KEGG or MetaCyc, so a group may be only a fragment of its pathway.

1. Palmitoyl CoA desaturase  n C160CoA   n C161CoA, EC 1.14.19.1
   H+ + NADPH + O2 + Palmitoyl-CoA (n-C16:0CoA) -> 2 H2O + Hexadecenoyl-CoA (n-C16:1CoA) + NADP+  (cytosol)

2. FAS200
   3 H+ + Malonyl-CoA + 2 NADPH + Octadecanoate (n-C18:0) -> CO2 + CoA + H2O + 2 NADP+ + Arachidic acid  (cytosol)

3. PLIPA1E160, EC 3.1.1.32
   H2O + Phosphatidylethanolamine (dihexadecanoyl, n-C16:0) -> 2-Acyl-sn-glycero-3-phosphoethanolamine (n-C16:0) + H+ + Hexadecanoate (n-C16:0)  (cytosol)